A KEGG organism pathway
Organism: Shewanella sedimentimangrovi (Prokaryotes > Bacteria > other Gammaproteobacteria > Shewanella)
Genes are placed on KEGG's reference pathway by orthology. The organism may not use every step.
Only part of this genome's gene assignments is listed here.

Reaction sequence 1
(1) Nitrate => Nitrite. Nitrite + Acceptor + H2O <=> Nitrate + Reduced acceptor (R00798, EC 1.7.99.-). Catalysed by nitrate reductase (cytochrome): napA (JYB85_09820). Alternatively: 2 Ferrocytochrome + Nitrate <=> 2 Ferricytochrome + Nitrite + H2O (R03071, EC 1.9.6.1). Catalysed by nitrate reductase (cytochrome): napA.
(2) Nitrite => Ammonia. Ammonia + 3 NAD+ + 2 H2O <=> Nitrite + 3 NADH + 3 H+ (R00787, EC 1.7.1.15). Catalysed by nitrite reductase (NADH) large subunit: nirB (JYB85_10730); nitrite reductase (NADH) small subunit: nirD (JYB85_10725).

Further reactions
  Hydroxylamine => Nitrite. Hydroxylamine + H2O + 4 Ferricytochrome c <=> Nitrite + 4 Ferrocytochrome c + 5 H+ (R10164, EC 1.7.2.6). Catalysed by hydroxylamine dehydrogenase: JYB85_07405.
  Nitrite => Nitric oxide. Nitric oxide + H2O + Ferricytochrome c <=> Nitrite + Ferrocytochrome c + H+ (R00783, EC 1.7.2.1). Catalysed by nitrite reductase (NO-forming): nirK (JYB85_05815).
  Nitrite => Nitric oxide. Nitric oxide + H2O + Oxidized azurin <=> Nitrite + Reduced azurin + H+ (R00785, EC 1.7.2.1). Catalysed by nitrite reductase (NO-forming): nirK.
  Ammonia => L-Glutamine. ATP + L-Glutamate + Ammonia <=> ADP + Orthophosphate + L-Glutamine (R00253, EC 6.3.1.2). Catalysed by glutamine synthetase: JYB85_03585, glnA (JYB85_17755).
  L-Glutamate <=> Ammonia. L-Glutamate + NAD+ + H2O <=> 2-Oxoglutarate + Ammonia + NADH + H+ (R00243, EC 1.4.1.2). Catalysed by glutamate dehydrogenase: JYB85_10025.
  L-Glutamate <=> Ammonia. L-Glutamate + NADP+ + H2O <=> 2-Oxoglutarate + Ammonia + NADPH + H+ (R00248, EC 1.4.1.13). Catalysed by glutamate synthase (NADPH) large chain: gltB (JYB85_04070); glutamate synthase (NADPH) small chain: JYB85_04065.
  L-Glutamine => L-Glutamate. 2 L-Glutamate + NADP+ <=> L-Glutamine + 2-Oxoglutarate + NADPH + H+ (R00114, EC 1.4.1.13). Catalysed by glutamate synthase (NADPH) large chain: gltB; glutamate synthase (NADPH) small chain: JYB85_04065.
  CO2 => HCO3-. HCO3- + H+ <=> CO2 + H2O (R10092, EC 4.2.1.1). Catalysed by carbonic anhydrase: can (JYB85_09700).

Name of this pathway: Nitrogen metabolism - Shewanella sedimentimangrovi
KEGG pathway ssem00910
Class: Metabolism > Energy metabolism

Modules complete in this genome
  Dissimilatory nitrate reduction, nitrate => ammonia (M00530)
